pyridoxal 5'-phosphate salvage I in Minicystis rosea
Subsystem of Minicystis-rosea (paromita98/RECONSTRUCTION-OF-GENOME-SCALE-METABOLIC-MODEL), a genome-scale metabolic model of Minicystis rosea. It holds 9 reactions and 2 genes.

1. Pyridoxine:NADP+ 4-oxidoreductase, EC 1.1.1.65
   NADP + Pyridoxol <-> H+ + NADPH + Pyridoxal  (cytosol)
   Genes: NZ_CP016211_1_15037956_15038798

2. ATP:pyridoxal 5'-phosphotransferase, EC 2.7.1.35
   ATP + Pyridoxal -> H+ + ADP + Pyridoxal phosphate  (cytosol)

3. pyridoxine 5'-phosphate oxidase (anaerboic, EC 1.4.3.5
   NAD + Pyridoxine phosphate <-> H+ + NADH + Pyridoxal phosphate  (cytosol)
   Genes: NZ_CP016211_1_9705630_9706211

4. Pyridoxamine:oxygen oxidoreductase (deaminating), EC 1.4.3.5
   H2O + O2 + PM -> H2O2 + NH3 + Pyridoxal  (cytosol)
   Genes: NZ_CP016211_1_9705630_9706211

5. Pyridoxine:oxygen oxidoreductase (deaminating), EC 1.4.3.5
   O2 + Pyridoxol -> H2O2 + Pyridoxal  (cytosol)
   Genes: NZ_CP016211_1_9705630_9706211

6. ATP:pyridoxine 5'-phosphotransferase, EC 2.7.1.35
   ATP + Pyridoxol -> H+ + ADP + Pyridoxine phosphate  (cytosol)

7. Pyridoxine 5-phosphate:oxygen oxidoreductase (deaminating), EC 1.4.3.5
   O2 + Pyridoxine phosphate -> H2O2 + Pyridoxal phosphate  (cytosol)
   Genes: NZ_CP016211_1_9705630_9706211

8. ATP:pyridoxal 5'-phosphotransferase, EC 2.7.1.35
   ATP + PM -> H+ + ADP + Pyridoxamine phosphate  (cytosol)

9. Pyridoxamine-5'-phosphate:oxygen oxidoreductase (deaminating), EC 1.4.3.5
   H2O + O2 + Pyridoxamine phosphate -> H2O2 + NH3 + Pyridoxal phosphate  (cytosol)
   Genes: NZ_CP016211_1_9705630_9706211